RNA polymerase in Wolinella succinogenes DSM 1740

Genome GCF_000196135.1 (Campylobacterota); 8 of 16 orthologous groups present.

- RpoA, DNA-directed RNA polymerase, alpha subunit/40 kD subunit (COG0202): WS_RS07965 (WP_011139503.1, 331 aa)
- RpoB, DNA-directed RNA polymerase, beta subunit/140 kD subunit (COG0085): WS_RS02315 (WP_011138407.1, 2883 aa)
- RpoC, DNA-directed RNA polymerase, beta' subunit/160 kD subunit (COG0086): WS_RS02315 (WP_011138407.1, 2883 aa)
- RpoD, DNA-directed RNA polymerase, sigma subunit (sigma70/sigma32) (COG0568): WS_RS08880 (WP_011139683.1, 620 aa)
- RpoE, DNA-directed RNA polymerase specialized sigma subunit, sigma24 family (COG1595): WS_RS02880 (WP_011138521.1, 158 aa), WS_RS06775 (WP_011139270.1, 157 aa)
- RpoN, DNA-directed RNA polymerase specialized sigma subunit, sigma54 homolog (COG1508): WS_RS06590 (WP_011139233.1, 404 aa), WS_RS09905 (WP_011139880.1, 420 aa)
- RpoZ, DNA-directed RNA polymerase, subunit K/omega (COG1758): WS_RS01185 (WP_011138195.1, 71 aa)
- FliA, DNA-directed RNA polymerase specialized sigma subunit (COG1191): WS_RS07720 (WP_041571866.1, 234 aa)
Not found in this genome: RpoE (COG3343), RpoEps (COG5503), RpoF (COG1460), RPB5 (COG2012), RPB7 (COG1095), RPB9 (COG1594), RPB11 (COG1761), RPC10 (COG1996)
